Tyrosine, Tryptophan, and Phenylalanine Metabolism in Chloroflexus aggregans DSM 9485
Subsystem of EMBL GEMs Chloroflexus aggregans DSM 9485, a genome-scale metabolic model of Chloroflexus aggregans DSM 9485. It holds 20 reactions and 28 genes.
The model file names no subsystems; reactions are grouped by the subsystem or pathway that their identifiers have in BiGG, VMH, KEGG or MetaCyc, so a group may be only a fragment of its pathway.

reaction | equation | compartment | EC | gene rule | PMID
DDPA: 3-deoxy-D-arabino-heptulosonate 7-phosphate synthetase | D-Erythrose 4-phosphate + H2O + Phosphoenolpyruvate => 2-Dehydro-3-deoxy-D-arabino-heptonate 7-phosphate + Phosphate | cytosol | 2.5.1.54 | WP_015940575.1 or WP_015941533.1 or WP_015941651.1 | -
DHQS: 3-dehydroquinate synthase | 2-Dehydro-3-deoxy-D-arabino-heptonate 7-phosphate => 3-Dehydroquinate + Phosphate | cytosol | 4.2.3.4 | WP_041470974.1 | -
DHQTi: 3-dehydroquinate dehydratase, irreversible | 3-Dehydroquinate => 3-Dehydroshikimate + H2O | cytosol | 4.2.1.10 | WP_015941857.1 | -
SHK3Dr: Shikimate dehydrogenase | 3-Dehydroshikimate + H+ + NADPH <=> NADP+ + Shikimate | cytosol | 1.1.1.282 | WP_015940592.1 | -
SHKK: Shikimate kinase | ATP + Shikimate => ADP + H+ + Shikimate 5-phosphate | cytosol | 2.7.1.71 | WP_012616058.1 | -
PSCVT: 3-phosphoshikimate 1-carboxyvinyltransferase | Phosphoenolpyruvate + Shikimate 5-phosphate <=> 5-O-(1-Carboxyvinyl)-3-phosphoshikimate + Phosphate | cytosol | 2.5.1.19 | WP_012615435.1 | -
CHORS: Chorismate synthase | 5-O-(1-Carboxyvinyl)-3-phosphoshikimate => Chorismate + Phosphate | cytosol | 4.2.3.5 | WP_015942482.1 | -
ANS: Anthranilate synthase | Chorismate + L-Glutamine => Anthranilate + L-Glutamate + H+ + Pyruvate | cytosol | 4.1.3.27 | WP_049762910.1 or (WP_015940864.1 and WP_015941469.1) | -
ANPRT: Anthranilate phosphoribosyltransferase | Anthranilate + 5-Phospho-alpha-D-ribose 1-diphosphate => Diphosphate + N-(5-Phospho-D-ribosyl)anthranilate | cytosol | 2.4.2.18 | WP_015941488.1 | -
PRAIi: Phosphoribosylanthranilate isomerase (irreversible) | N-(5-Phospho-D-ribosyl)anthranilate => 1-(2-Carboxyphenylamino)-1-deoxy-D-ribulose 5-phosphate | cytosol | 5.3.1.24 | WP_015942385.1 | -
IGPS: Indole-3-glycerol-phosphate synthase | 1-(2-Carboxyphenylamino)-1-deoxy-D-ribulose 5-phosphate + H+ => C'-(3-Indolyl)-glycerol 3-phosphate + CO2 + H2O | cytosol | 4.1.1.48 | WP_015941037.1 | -
TRPS1: Tryptophan synthase (indoleglycerol phosphate) | C'-(3-Indolyl)-glycerol 3-phosphate + L-Serine => Glyceraldehyde 3-phosphate + H2O + L-Tryptophan | cytosol | 4.2.1.20 | WP_015942382.1 or (WP_015940867.1 and WP_015941526.1) or (WP_015941526.1 and WP_015942382.1) | -
TRPAS2: Tryptophanase (L-tryptophan) | H2O + L-Tryptophan <=> Indole + Ammonium + Pyruvate | cytosol | 4.1.99.1 | WP_041471146.1 | -
TRPS2: Tryptophan synthase (indole) | Indole + L-Serine => H2O + L-Tryptophan | cytosol | 4.2.1.20 | WP_015940867.1 or WP_015942382.1 | -
TRPS3: Tryptophan synthase (indoleglycerol phosphate) | C'-(3-Indolyl)-glycerol 3-phosphate => Glyceraldehyde 3-phosphate + Indole | cytosol | 4.2.1.20 | WP_015941526.1 | -
PHETA1: Phenylalanine transaminase | 2-Oxoglutarate + L-Phenylalanine <=> L-Glutamate + Phenylpyruvate | cytosol | 2.6.1.9 | WP_012616330.1 or WP_012616666.1 or WP_015940439.1 or WP_015941291.1 or WP_015941749.1 or WP_015941924.1 | -
TYRTA: Tyrosine transaminase | 2-Oxoglutarate + L-Tyrosine <=> 3-(4-Hydroxyphenyl)pyruvate + L-Glutamate | cytosol | 2.6.1.1, 2.6.1.5, 2.6.1.57 | WP_012616666.1 or WP_015940439.1 or WP_015941291.1 or WP_015941749.1 | -
CHORM: Chorismate mutase | Chorismate => Prephenate | cytosol | 5.4.99.5 | WP_012616516.1 or WP_015941650.1 | -
PPND: Prephenate dehydrogenase | NAD+ + Prephenate => 3-(4-Hydroxyphenyl)pyruvate + CO2 + NADH | cytosol | 1.3.1.12 | WP_012615435.1 or WP_015942484.1 | -
PPNDH: Prephenate dehydratase | H+ + Prephenate => CO2 + H2O + Phenylpyruvate | cytosol | 4.2.1.91 | WP_012616516.1 | -